Organism: Xenopus tropicalis

Inferred computationally, by protein orthology, from the curated human pathway; names of forms and residue numbers follow that pathway's proteins.

Steps (the source gives no order):

(1) Ficolin-2 binds to molecular patterns on the target cell surface
Inputs: 4 Ca2+ [extracellular region] + FCN2 dodecamer:MASP1 dimer:MASP2-1 dimer [extracellular region] + FCN2 ligands [plasma membrane]
Outputs: FCN2 ligands:FCN2 dodecamer:MASP1 dimer:MASP2-1 dimer:4xCa2+ [plasma membrane]
Where:
  FCN2 dodecamer:MASP1 dimer:MASP2-1 dimer = complex of MASP1 dimer, FCN2 dodecamer, MASP2-1 dimer
  MASP1 dimer = complex of 2 MASP1(20-699) (masp1)
  FCN2 dodecamer = complex of 4 FCN2 trimer
  FCN2 trimer = complex of 3 MGC107780(26-313)
  MASP2-1 dimer = complex of 2 MASP2-1
  FCN2 ligands = any of N-acetyl-D-glucosamine, 1,3-beta-D-glucan, Lipoteichoic acid, GalNAc
  N-acetyl-D-glucosamine = N-acetyl-beta-D-glucosamine
  GalNAc = N-acetyl-alpha-D-galactosamine
  FCN2 ligands:FCN2 dodecamer:MASP1 dimer:MASP2-1 dimer:4xCa2+ = complex of 4 Ca2+, FCN2 dodecamer:MASP1 dimer:MASP2-1 dimer, FCN2 ligands
References, PMID: 14707097, 20375619, 10679061, 17215869, 15078867, 15804047, 18596036, 17938215, 20032467

(2) Ficolin-3 binds to molecular patterns on the target cell surface
Inputs: FCN3 oligomer:MASP1 dimer:MASP2-1 dimer [extracellular region] + 4 Ca2+ [extracellular region] + FCN3 ligands [plasma membrane]
Outputs: FCN3 ligands:FCN3 multimer:MASP1 dimer:MASP2 dimer:4xCa2+ [plasma membrane]
Where:
  FCN3 oligomer:MASP1 dimer:MASP2-1 dimer = complex of MASP1 dimer, FCN3 oligomer, MASP2-1 dimer
  FCN3 oligomer = complex of 6 FCN3 trimer
  FCN3 trimer = complex of 3 LOC594984
  FCN3 ligands = any of N-acetyl-D-glucosamine, D-fucose
  FCN3 ligands:FCN3 multimer:MASP1 dimer:MASP2 dimer:4xCa2+ = complex of FCN3 oligomer:MASP1 dimer:MASP2-1 dimer, 4 Ca2+, FCN3 ligands
References, PMID: 20375619, 11907111, 17215869, 15804047, 12367778, 18596036, 22238349

(3) Ficolin-1 binds to molecular patterns on the target cell surface
Inputs: 4 Ca2+ [extracellular region] + FCN1 dodecamer:MASP1 dimer:MASP2-1 dimer [extracellular region] + FCN1 ligands [plasma membrane]
Outputs: FCN1 ligands:FCN1 dodecamer:MASP1 dimer:MASP2-1 dimer:4xCa2+ [plasma membrane]
Where:
  FCN1 dodecamer:MASP1 dimer:MASP2-1 dimer = complex of MASP1 dimer, FCN1 dodecamer, MASP2-1 dimer
  FCN1 dodecamer = complex of 4 FCN1 trimer
  FCN1 trimer = complex of 3 MGC107780(30-326)
  FCN1 ligands = any of N-acetyl-D-glucosamine, GalNAc, Sialic acid
  Sialic acid = 9-O-acetylneuraminic acid
  FCN1 ligands:FCN1 dodecamer:MASP1 dimer:MASP2-1 dimer:4xCa2+ = complex of 4 Ca2+, FCN1 dodecamer:MASP1 dimer:MASP2-1 dimer, FCN1 ligands
References, PMID: 20400674, 21730084, 11012776, 18343499, 17897951, 20032467, 20375634, 16116205

Genes (4): LOC594984, MGC107780, masp1, masp2

Name of the pathway: Ficolins bind to repetitive carbohydrate structures on the target cell surface
Reactome R-XTR-2855086; GO: complement activation, lectin pathway (GO:0001867)

Parent pathway: Lectin pathway of complement activation

References, PMID: 19799112, 20375619, 11012776, 11907111, 20032467, 17544822, 18406375, 16116205